NAD(+) biosynthesis in Bifidobacterium choerinum

Class: Cofactor biosynthesis. Proteins placed by automatic annotation (unreviewed entries).

Sub-pathway: nicotinate D-ribonucleotide from nicotinate
Step 1 of 1: nicotinate phosphoribosyltransferase (EC 6.3.4.21). Genes: BCHO_0905 (A0A087AG46)
  5-phospho-alpha-D-ribose 1-diphosphate + nicotinate + ATP + H2O = nicotinate beta-D-ribonucleotide + ADP + phosphate + diphosphate [RHEA:36163]

Sub-pathway: deamido-NAD(+) from nicotinate D-ribonucleotide
Step 1 of 1: nicotinate-nucleotide adenylyltransferase (EC 2.7.7.18). Genes: nadD (BCHO_0754, A0A087AEY6)
  nicotinate beta-D-ribonucleotide + ATP + H(+) = deamido-NAD(+) + diphosphate [RHEA:22860]

Sub-pathway: NAD(+) from deamido-NAD(+) (L-Gln route)
Step 1 of 1: NAD(+) synthase (glutamine-hydrolyzing) (EC 6.3.5.1). Genes: nadE (BCHO_1337, A0A087ADM3)
  deamido-NAD(+) + L-glutamine + ATP + H2O = L-glutamate + AMP + diphosphate + NAD(+) + H(+) [RHEA:24384]
